Pathway: Non-homologous end-joining - Methylocystis parvus
KEGG pathway mpar03450
Organism: Methylocystis parvus (Prokaryotes > Bacteria > Alphaproteobacteria > Methylocystis)
Genes are placed on KEGG's reference pathway by orthology. The organism may not use every step.
Only part of this genome's gene assignments is listed here.
Class: Genetic Information Processing > Replication and repair

Genes:
- ligD (F7D14_13840): DNA ligase D [K01971; EC 6.5.1.1]
- F7D14_13835: Ku protein [K10979]
